MapMan bin: glycolysis > unclear/dually targeted > pyruvate kinase (PK);glycolysis > plastid branch > pyruvate kinase (PK);glycolysis > cytosolic branch > pyruvate kinase (PK);lipid metabolism > FA synthesis and FA elongation > pyruvate kinase
Species: Chlamydomonas reinhardtii
Database: MapMan bin assignment (MapMan 3, JGI v5.5)
Parent bin: glycolysis > unclear/dually targeted > pyruvate kinase (PK);glycolysis > plastid branch > pyruvate kinase (PK);glycolysis > cytosolic branch > pyruvate kinase (PK);lipid metabolism > FA synthesis and FA elongation

Genes assigned to this bin (3):
- CHLRE_03g144847v5 (uncharacterized protein)
- CHLRE_12g533550v5 (uncharacterized protein)
- CHLRE_05g234700v5 (uncharacterized protein)
